One subsystem of EMBL GEMs Nonomuraea candida NRRL B 24552, a genome-scale metabolic model of Nonomuraea candida NRRL B 24552: 4 reactions and 9 genes.
The model file names no subsystems; reactions are grouped by the subsystem or pathway that their identifiers have in BiGG, VMH, KEGG or MetaCyc, so a group may be only a fragment of its pathway.

1. Methylglyoxal synthase, EC 4.2.3.3
   Dihydroxyacetone phosphate → Methylglyoxal + Phosphate  (cytosol)
   Genes: WP_052423507.1 (can also be spontaneous)

2. Aldose reductase (methylglyoxal), EC 1.1.1.-
   H+ + Methylglyoxal + NADPH → Acetol + NADP+  (cytosol)
   Genes: WP_043621422.1 or WP_043639352.1 or WP_084772451.1

3. Lactoylglutathione lyase, EC 4.4.1.5
   Reduced glutathione + Methylglyoxal → (R)-S-Lactoylglutathione  (cytosol)
   Genes: WP_043630031.1 or WP_052424339.1

4. Hydroxyacylglutathione hydrolase, EC 3.1.2.6
   H2O + (R)-S-Lactoylglutathione → Reduced glutathione + H+ + D-Lactate  (cytosol)
   Genes: WP_043622074.1 or WP_043628206.1 or WP_043628502.1

Subsystem: Methylglyoxal Metabolism